Fatty acid beta-oxidation in Talaromyces marneffei ATCC 18224

Class: Lipid metabolism. Proteins placed by automatic annotation (unreviewed entries).

Member: enoyl-CoA hydratase 2 (EC 4.2.1.119); (3R)-hydroxyacyl-CoA dehydrogenase (EC 1.1.1.n12). Genes: PMAA_088590 (B6QE43)
  a (3R)-3-hydroxyacyl-CoA = a (2E)-enoyl-CoA + H2O [RHEA:26526]
  a (3R)-3-hydroxyacyl-CoA + NAD(+) = a 3-oxoacyl-CoA + NADH + H(+) [RHEA:32711]
Other members. Genes: PMAA_014580 (B6QVV1)
